Iron-sulfur cluster biosynthesis in Clostridium tyrobutyricum DIVETGP

Class: Cofactor biosynthesis. Proteins placed by automatic annotation (unreviewed entries).

Member: cysteine desulfurase (EC 2.8.1.7). Genes: iscS (CTDIVETGP_1012, W6NFU2)
  (sulfur carrier)-H + L-cysteine = (sulfur carrier)-SH + L-alanine [RHEA:43892]
